A KEGG organism pathway
Organism: Shigella dysenteriae 1617 (serotype 1) (Prokaryotes > Bacteria > Enterobacteria > Shigella)
The steps and any description are KEGG's general ones. This genome's genes are matched to them by orthology.

Genes:
Asd1617_01534: Flagellar biosynthetic protein flhE [K03516]
Asd1617_01536: Flagellar biosynthesis protein flhA [K02400]
Asd1617_02793: Flagella basal body P ring formation protein flgA [K02386]
Asd1617_02788: Flagellar basal-body rod protein flgB [K02387]
Asd1617_02787: Flagellar basal-body rod protein flgC [K02388]
Asd1617_02786: Basal-body rod modification protein flgD [K02389]
Asd1617_02785: Flagellar hook protein flgE [K02390]
Asd1617_02783: Flagellar basal-body rod protein flgF [K02391]
Asd1617_02781: Flagellar basal-body rod protein flgG [K02392]
Asd1617_02780: Flagellar L-ring protein FlgH [K02393]
Asd1617_02779: Flagellar P-ring protein FlgI [K02394]
Asd1617_02778: Flagellum-specific muramidase FlgJ [K02395]
Asd1617_02777: Flagellar hook-associated protein FlgK [K02396]
Asd1617_02775: Flagellar hook-associated protein FlgL [K02397]
Asd1617_01408: Flagellin [K02406]
Asd1617_01406: Flagellar capping protein FliD [K02407]
Asd1617_01405: Flagellar protein fliS [K02422]
Asd1617_01404: Flagellar protein fliT [K02423]
Asd1617_01545: Chemotaxis motA protein [K02556]
Asd1617_00624: Chemotaxis protein MotB [K02557]
Asd1617_01543: Chemotaxis motB protein [K02557]
Asd1617_01544: Chemotaxis motB protein [K02557]
Asd1617_02794: Negative regulator of flagellin synthesis FlgM [K02398]
Asd1617_02795: Flagella synthesis protein flgN [K02399]
Asd1617_01416: Cystine-binding protein [K02424]
Asd1617_01415: Flagellar biosynthetic protein fliZ [K02425]
Asd1617_04339: RNA polymerase sigma factor rpoD [K03086]
Asd1617_01547: Flagellar transcriptional activator flhD [K02403]
Asd1617_01546: Flagellar transcriptional activator flhC [K02402]
Asd1617_04493: RNA polymerase sigma-54 factor rpoN [K03092]
Asd1617_01414: RNA polymerase sigma factor flagellar operon FliA [K02405]

Name of this pathway: Flagellar assembly - Shigella dysenteriae 1617 (serotype 1)
KEGG pathway sdz02040
Class: Cellular Processes > Cell motility
